A KEGG organism pathway
Organism: Halomicronema hongdechloris (Prokaryotes > Bacteria > Cyanobacteriota > Halomicronema)
Genes are placed on KEGG's reference pathway by orthology. The organism may not use every step.
Only part of this genome's gene assignments is listed here.

Reactions
  beta-Alanine => Pantothenate. ATP + (R)-Pantoate + beta-Alanine <=> AMP + Diphosphate + Pantothenate (R02473, EC 6.3.2.1). Catalysed by pantoate ligase / CMP/dCMP kinase: panC_cmk (XM38_027530).
  L-Aspartate => beta-Alanine. L-Aspartate <=> beta-Alanine + CO2 (R00489, EC 4.1.1.15). Catalysed by glutamate decarboxylase: ddc (XM38_019840).

Name of this pathway: beta-Alanine metabolism - Halomicronema hongdechloris
KEGG pathway hhg00410
Class: Metabolism > Metabolism of other amino acids
